A KEGG organism pathway
Organism: Ferrimonas balearica (Prokaryotes > Bacteria > other Gammaproteobacteria > Ferrimonas)
The steps and any description are KEGG's general ones. This genome's genes are matched to them by orthology.

Reactions
Homogentisate => 4-Maleylacetoacetate. Homogentisate + Oxygen <=> 4-Maleylacetoacetate (R02519, EC 1.13.11.5). Catalysed by homogentisate 1,2-dioxygenase: Fbal_2864.
4-Maleylacetoacetate <=> 4-Fumarylacetoacetate (R03181, EC 5.2.1.2). Catalysed by maleylacetoacetate isomerase: Fbal_2576.
4-Fumarylacetoacetate => Fumarate + Acetoacetate. Acetoacetate + Fumarate <=> 4-Fumarylacetoacetate + H2O (R01364, EC 3.7.1.2). Catalysed by fumarylacetoacetase: Fbal_2863.

Name of this pathway: Styrene degradation - Ferrimonas balearica
KEGG pathway fbl00643
Class: Metabolism > Xenobiotics biodegradation and metabolism
